Pentose and glucuronate interconversions in Bacillus massilinigeriensis
Subsystem of 1805475.3 (emmamglass/ProbioticsAndWomensHealth), a genome-scale metabolic model of Bacillus massilinigeriensis. It holds 6 reactions and 12 genes.
The model file names no subsystems; reactions are grouped by the subsystem or pathway that their identifiers have in BiGG, VMH, KEGG or MetaCyc, so a group may be only a fragment of its pathway.
Identifiers like gel:IB49_09155 are KEGG genes, often of other species, which seem to stand in for this genome's matching genes.

reaction | equation | compartment | EC | gene rule | PMID
rxn38117_c: GALU | UTP + Glucose-1-phosphate <=> UDP-glucose + PPi | cytosol | 2.7.7.9 | gel:IB49_09155 or dao:Desac_2149 or baci:B1NLA3E_04365 | -
rxn00196_c: 2,5-dioxopentanoate:NADP+ 5-oxidoreductase | 2,5-Dioxopentanoate + H2O + NADP <=> NADPH + 2-Oxoglutarate + 2 H+ | cytosol | 1.2.1.26, 1.2.1.3 | prd:F7984_10235 or nmk:CHR53_13120 or bif:N288_12280 | -
rxn01124_c: 2-Dehydro-3-deoxy-D-gluconate:NAD+ 5-oxidoreductase | 2-keto-3-deoxygluconate + NAD <=> 2,5-Diketo-3-deoxy-D-gluconate + NADH + H+ | cytosol | 1.1.1.125, 1.1.1.127 | capr:EQM14_10015 or pkb:B4V02_01175 | -
rxn01857_c: D-Altronate:NAD+ 3-oxidoreductase | D-Altronate + NAD <=> D-Tagaturonate + NADH + H+ | cytosol | 1.1.1.58 | sbu:SpiBuddy_3010 | -
rxn33862_c: Ribulose Phosphate 3 Epimerase | L-ribulose-5-phosphate <=> L-Xylulose 5-phosphate | cytosol | 5.-.-.-, 5.1.3.1, 5.1.3.22 | lrs:PX52LOC_06608 or oih:OB3419 | -
rxn32122_c: Xylulokinase | D-Lyxulose + ATP <=> ADP + H+ + D-Xylulose5-phosphate | cytosol | 2.7.1.17 | lacy:A4V08_11280 | -

Genes: gel:IB49_09155, dao:Desac_2149, baci:B1NLA3E_04365, prd:F7984_10235, nmk:CHR53_13120, bif:N288_12280, capr:EQM14_10015, pkb:B4V02_01175, sbu:SpiBuddy_3010, lrs:PX52LOC_06608, oih:OB3419, lacy:A4V08_11280